Lysine biosynthesis in Liquorilactobacillus mali LM596

Genome GCF_009184705.1 (Bacilli); 9 of 12 orthologous groups present.

- MetL1, Aspartate kinase (COG0527; EC 2.7.2.4): LM596_RS07430 (WP_003689808.1, 399 aa)
  L-aspartate + ATP = 4-phospho-L-aspartate + ADP
- Asd, Aspartate-semialdehyde dehydrogenase (COG0136; EC 1.2.1.11): LM596_RS07175 (WP_003689844.1, 349 aa)
  L-aspartate 4-semialdehyde + phosphate + NADP(+) = 4-phospho-L-aspartate + NADPH + H(+)
- DapA, 4-hydroxy-tetrahydrodipicolinate synthase (COG0329; EC 4.3.3.7): LM596_RS04560 (WP_003687470.1, 293 aa), LM596_RS07060 (WP_003689887.1, 231 aa), LM596_RS07170 (WP_010077843.1, 290 aa), LM596_RS12535 (WP_003688748.1, 140 aa)
  L-aspartate 4-semialdehyde + pyruvate = (2S,4S)-4-hydroxy-2,3,4,5-tetrahydrodipicolinate + H2O + H(+)
- DapB, 4-hydroxy-tetrahydrodipicolinate reductase (COG0289; EC 1.17.1.8): LM596_RS06285 (WP_004563424.1, 262 aa)
  (1) (S)-2,3,4,5-tetrahydrodipicolinate + NAD(+) + H2O = (2S,4S)-4-hydroxy-2,3,4,5-tetrahydrodipicolinate + NADH + H(+). (2) (S)-2,3,4,5-tetrahydrodipicolinate + NADP(+) + H2O = (2S,4S)-4-hydroxy-2,3,4,5-tetrahydrodipicolinate + NADPH + H(+)
- DapD, Tetrahydrodipicolinate N-succinyltransferase (COG2171; EC 2.3.1.117): LM596_RS08765 (WP_003687610.1, 236 aa)
  (S)-2,3,4,5-tetrahydrodipicolinate + succinyl-CoA + H2O = (S)-2-succinylamino-6-oxoheptanedioate + CoA
- AbgB, N-acetyldiaminopimelate deacetylase (COG1473; EC 3.5.1.47): LM596_RS08385 (WP_003691411.1, 386 aa), LM596_RS08760 (WP_003687608.1, 388 aa)
  N-acetyl-(2S,6S)-2,6-diaminopimelate + H2O = (2S,6S)-2,6-diaminopimelate + acetate
- DapF, Diaminopimelate epimerase (COG0253; EC 5.1.1.7): LM596_RS07340 (WP_003690356.1, 325 aa)
  (2S,6S)-2,6-diaminopimelate = meso-2,6-diaminopimelate
- LysA, Diaminopimelate decarboxylase (COG0019; EC 4.1.1.20): LM596_RS04995 (WP_003687155.1, 434 aa)
  meso-2,6-diaminopimelate + H(+) = L-lysine + CO2
- ARO8, 2-aminoadipate aminotransferase (COG1167; EC 2.6.1.39): LM596_RS03765 (WP_003688315.1, 394 aa), LM596_RS10010 (WP_010078164.1, 476 aa)
  L-2-aminoadipate + 2-oxoglutarate = 2-oxoadipate + L-glutamate
Not found in this genome: LysX (COG0189), Lys2b (COG3320), Saccharopine reductase (COG1748)
